Organism: Candidatus Propionivibrio aalborgensis. Proteins placed by automatic annotation (unreviewed entries).

Sub-pathway: AMP from ADP
Step 1 of 1: adenylate kinase (EC 2.7.4.3). Genes: adk (PROAA_750023, A0A1A8Y3B8)
  AMP + ATP = 2 ADP [RHEA:12973]

Pathway: AMP biosynthesis via salvage pathway (purine metabolism) in Candidatus Propionivibrio aalborgensis.
